A KEGG organism pathway
Organism: Streptomyces decoyicus (Prokaryotes > Bacteria > Actinomycetota > Streptomyces)
Derived from the reference map by orthology, which does not show that the pathway is active here.

[Reactions]
  4-Methylbenzyl alcohol => p-Tolualdehyde. 4-Methylbenzyl alcohol + NAD+ <=> p-Tolualdehyde + NADH + H+ (R05282, EC 1.1.1.90). Catalysed by aryl-alcohol dehydrogenase: K7C20_00875.
  2-Methylbenzyl alcohol => 2-Methylbenzaldehyde. 2-Methylbenzyl alcohol + NAD+ <=> 2-Methylbenzaldehyde + NADH + H+ (R05348, EC 1.1.1.90). Catalysed by aryl-alcohol dehydrogenase: K7C20_00875.
  3-Methylbenzyl alcohol => 3-Methylbenzaldehyde. 3-Methylbenzyl alcohol + NAD+ <=> 3-Methylbenzaldehyde + NADH + H+ (R05347, EC 1.1.1.90). Catalysed by aryl-alcohol dehydrogenase: K7C20_00875.
  4-Methylcatechol => 2-Hydroxy-5-methyl-cis,cis-muconic semialdehyde. 4-Methylcatechol + Oxygen <=> 2-Hydroxy-5-methyl-cis,cis-muconic semialdehyde (R05295, EC 1.13.11.2). Catalysed by catechol 2,3-dioxygenase: K7C20_32240.
  2-Hydroxy-5-methyl-cis,cis-muconate <=> 2-Oxo-5-methyl-cis-muconate (R05389, EC 5.3.2.6). Catalysed by 4-oxalocrotonate tautomerase: K7C20_34780.
  2,3-Dihydroxytoluene => 2-Hydroxy-6-keto-2,4-heptadienoate. 2,3-Dihydroxytoluene + Oxygen <=> 2-Hydroxy-6-keto-2,4-heptadienoate (R04089, EC 1.13.11.2). Catalysed by catechol 2,3-dioxygenase: K7C20_32240.

The pathway described above: Xylene degradation - Streptomyces decoyicus
KEGG pathway sdw00622
Class: Metabolism > Xenobiotics biodegradation and metabolism
